MapMan bin: Nutrient uptake > nitrogen assimilation > systemic nitrogen signalling > signalling polypeptide (CEP)
Species: Davidia involucrata
Database: MapMan bin assignment (PLAZA 5.0)
Identifier: 25.1.1.1
Parent bin: Nutrient uptake > nitrogen assimilation > systemic nitrogen signalling

Genes assigned to this bin (6):
- Dinv16315
- Dinv29970
- Dinv29971
- Dinv39336
- Dinv39871
- Dinv39872
